A KEGG organism pathway
Organism: Constantimarinum furrinae (Prokaryotes > Bacteria > Bacteroidota > Constantimarinum)
The steps and any description are KEGG's general ones. This genome's genes are matched to them by orthology.
Only part of this genome's gene assignments is listed here.

## Genes
ALE3EI_1772: YidC/Oxa1 family membrane protein insertase [K03217]

This pathway is Protein export - Constantimarinum furrinae.
KEGG pathway alti03060
Class: Genetic Information Processing > Folding, sorting and degradation

The protein export is the active transport of proteins from the cytoplasm to the exterior of the cell, or to the periplasmic compartment in Gram-negative bacteria. The sec dependent pathway is the general protein export system that transports newly synthesized proteins into or across the cell membrane. The translocation channel is formed from a conserved trimeric membrane protein complex, called the Sec61/SecY complex. The twin-arginine translocation (Tat) pathway is another protein transport system that transports folded proteins in bacteria, archaea, and chloroplasts. Many Tat systems comprise three functionally different membrane proteins, TatA, TatB, and TatC, but TatA and TatE seem to have overlapping functions, with TatA having by far the more important role.
